# Phytohormone action > strigolactone > perception and signal transduction > signal modulator (SMXL)

Organism: Helianthus annuus
Source: MapMan bin assignment (PLAZA 5.0)

Genes assigned to this bin (12):
HanXRQChr11g0321551, HanXRQChr12g0358481, HanXRQChr13g0398281, HanXRQChr01g0011231, HanXRQChr02g0053361, HanXRQChr12g0358051, HanXRQChr14g0459681, HanXRQChr12g0379781, HanXRQChr08g0217311, HanXRQChr10g0307521, HanXRQChr10g0308871, HanXRQChr05g0147291

Identifier: 11.9.2.3
Parent bin: Phytohormone action > strigolactone > perception and signal transduction
